A KEGG organism pathway
Organism: Actinoalloteichus hymeniacidonis (Prokaryotes > Bacteria > Actinomycetota > Actinoalloteichus)
Derived from the reference map by orthology, which does not show that the pathway is active here.

## Reactions
- 1-Acyl-sn-glycerol 3-phosphate => Phosphatidate. Phosphatidate + CoA <=> 1-Acyl-sn-glycerol 3-phosphate + Acyl-CoA (R02241, EC 2.3.1.51). Catalysed by 1-acyl-sn-glycerol-3-phosphate acyltransferase: TL08_08315, TL08_09810, TL08_21665.
- 1,2-Diacyl-sn-glycerol => Triacylglycerol. Triacylglycerol + CoA <=> 1,2-Diacyl-sn-glycerol + Acyl-CoA (R02251, EC 2.3.1.20). Catalysed by wax synthase / diacylglycerol O-acyltransferase: TL08_23240.
- sn-Glycerol 3-phosphate => Glycerol. sn-Glycerol 3-phosphate + H2O <=> Glycerol + Orthophosphate (R00841, EC 3.1.3.21). Catalysed by glycerol-1-phosphatase: TL08_18055.
- Glycerol => sn-Glycerol 3-phosphate. ATP + Glycerol <=> ADP + sn-Glycerol 3-phosphate (R00847, EC 2.7.1.30). Catalysed by glycerol kinase: TL08_23785.
- Digalactosyl-diacylglycerol => 1,2-Diacyl-3-beta-D-galactosyl-sn-glycerol. Digalactosyl-diacylglycerol + H2O <=> 1,2-Diacyl-3-beta-D-galactosyl-sn-glycerol + D-Galactose (R04470, EC 3.2.1.22). Catalysed by alpha-galactosidase: TL08_15295.
- 1,2-Diacyl-sn-glycerol => 1,2-Diacyl-3-alpha-D-glucosyl-sn-glycerol. UDP-glucose + 1,2-Diacyl-sn-glycerol <=> UDP + 1,2-Diacyl-3-alpha-D-glucosyl-sn-glycerol (R10850, EC 2.4.1.337). Catalysed by 1,2-diacylglycerol 3-alpha-glucosyltransferase: TL08_17750.
- Glycerone => Glycerone phosphate. Phosphoenolpyruvate + Glycerone <=> Pyruvate + Glycerone phosphate (R01012, EC 2.7.1.121). Catalysed by phosphoenolpyruvate---glycerone phosphotransferase subunit DhaK: TL08_07435; phosphoenolpyruvate---glycerone phosphotransferase subunit DhaL: TL08_07440; phosphoenolpyruvate---glycerone phosphotransferase subunit DhaM: TL08_07445.
- D-Glyceraldehyde <=> D-Glycerate. D-Glyceraldehyde + NAD+ + H2O <=> D-Glycerate + NADH + H+ (R01752, EC 1.2.1.3). Catalysed by aldehyde dehydrogenase (NAD+): TL08_07930, TL08_24300.
- D-Glycerate => 2-Phospho-D-glycerate. D-Glycerate + ATP <=> 2-Phospho-D-glycerate + ADP (R08572, EC 2.7.1.165). Catalysed by glycerate 2-kinase: TL08_18315, TL08_21805.
- Glycerol <=> D-Glyceraldehyde. Glycerol + NADP+ <=> D-Glyceraldehyde + NADPH + H+ (R01041, EC 1.1.1.2). Catalysed by alcohol dehydrogenase (NADP+): TL08_05430, TL08_18800.

The pathway described above: Glycerolipid metabolism - Actinoalloteichus hymeniacidonis
KEGG pathway ahm00561
Class: Metabolism > Lipid metabolism
